Coenzyme A biosynthesis in Glycomyces harbinensis

Class: Cofactor biosynthesis. Proteins placed by automatic annotation (unreviewed entries).

Sub-pathway: CoA from (R)-pantothenate
Step 1 of 5: pantothenate kinase (EC 2.7.1.33). Genes: coaX (SAMN05216270_10536, A0A1G6VPY4)
  (R)-pantothenate + ATP = (R)-4'-phosphopantothenate + ADP + H(+) [RHEA:16373]
Step 3 of 5: phosphopantothenoylcysteine decarboxylase (EC 4.1.1.36); phosphopantothenate--cysteine ligase (CTP) (EC 6.3.2.5). Genes: coaBC (SAMN05216270_106135, A0A1G6WQR4)
  N-[(R)-4-phosphopantothenoyl]-L-cysteine + H(+) = (R)-4'-phosphopantetheine + CO2 [RHEA:16793]
  (R)-4'-phosphopantothenate + L-cysteine + CTP = N-[(R)-4-phosphopantothenoyl]-L-cysteine + CMP + diphosphate + H(+) [RHEA:19397]
Step 4 of 5: pantetheine-phosphate adenylyltransferase (EC 2.7.7.3). Genes: coaD (SAMN05216270_103227, A0A1G6U0N3)
  (R)-4'-phosphopantetheine + ATP + H(+) = 3'-dephospho-CoA + diphosphate [RHEA:19801]
Step 5 of 5: dephospho-CoA kinase (EC 2.7.1.24). Genes: coaE (SAMN05216270_111158, A0A1G6ZRC5)
  3'-dephospho-CoA + ATP = ADP + CoA + H(+) [RHEA:18245]
